D-glycero-D-manno-heptose 7-phosphate biosynthesis in Halomonas campaniensis

Class: Carbohydrate biosynthesis. Proteins placed by automatic annotation (unreviewed entries).

Sub-pathway: D-glycero-alpha-D-manno-heptose 7-phosphate and D-glycero-beta-D-manno-heptose 7-phosphate from sedoheptulose 7-phosphate
Step 1 of 1: D-sedoheptulose-7-phosphate isomerase (EC 5.3.1.28). Genes: gmhA (JI62_02160, A0A246S4Q4), gmhA (BDK63_000852, A0A7W5K1A7)
  2 D-sedoheptulose 7-phosphate = D-glycero-alpha-D-manno-heptose 7-phosphate + D-glycero-beta-D-manno-heptose 7-phosphate [RHEA:27489]
